Organism: Ceyx cyanopectus. Proteins placed by automatic annotation (unreviewed entries).

Other members. Genes: Pisd (CEYCYA_R10659, A0A7L4NH73)

Pathway: phosphatidylethanolamine biosynthesis (phospholipid metabolism) in Ceyx cyanopectus.
